Urea degradation in Streptomyces jumonjinensis

Class: Nitrogen metabolism. Proteins placed by automatic annotation (unreviewed entries).

Sub-pathway: CO(2) and NH(3) from urea (urease route)
Step 1 of 1: urease (EC 3.5.1.5). Genes: ureC (FF041_15280, A0A646KGW4), ureA (FF041_15270, A0A646KHP2)
  urea + 2 H2O + H(+) = hydrogencarbonate + 2 NH4(+) [RHEA:20557]
